# O-Antigen nucleotide sugar biosynthesis - Salinibacter ruber DSM 13855
KEGG pathway sru00541
Organism: Salinibacter ruber DSM 13855 (Prokaryotes > Bacteria > Rhodothermota > Salinibacter)
Projected from a reference pathway through KEGG orthologs, so not all of it need apply to this organism.
Class: Metabolism > Glycan biosynthesis and metabolism

dTDP-L-Rha biosynthesis, Glc-1P => dTDP-L-Rha (module M00793, complete in this genome)
Step 1: D-Glucose 1-phosphate => dTDP-glucose. dTTP + D-Glucose 1-phosphate <=> Diphosphate + dTDP-glucose (R02328, EC 2.7.7.24). Catalysed by glucose-1-phosphate thymidylyltransferase: rfbA (SRU_0589).
Step 2: dTDP-glucose => dTDP-4-oxo-6-deoxy-D-glucose. dTDP-glucose <=> dTDP-4-oxo-6-deoxy-D-glucose + H2O (R06513, EC 4.2.1.46). Catalysed by dTDP-glucose 4,6-dehydratase: rfbB (SRU_0588), SRU_0597, SRU_2708.
Step 3: dTDP-4-oxo-6-deoxy-D-glucose <=> dTDP-4-dehydro-beta-L-rhamnose (R06514, EC 5.1.3.13). Catalysed by dTDP-4-dehydrorhamnose 3,5-epimerase: rfbC (SRU_0590).
Step 4: dTDP-4-dehydro-beta-L-rhamnose => dTDP-L-rhamnose. dTDP-L-rhamnose + NADP+ <=> dTDP-4-dehydro-beta-L-rhamnose + NADPH + H+ (R02777, EC 1.1.1.133). Catalysed by dTDP-4-dehydrorhamnose reductase: rfbD (SRU_0591), SRU_1854.

Further reactions
UDP-glucose => UDP-glucuronate. UDP-glucose + H2O + 2 NAD+ <=> UDP-glucuronate + 2 NADH + 2 H+ (R00286, EC 1.1.1.22). Catalysed by UDPglucose 6-dehydrogenase: SRU_2709, SRU_0596.
GDP-4-dehydro-6-deoxy-D-mannose => GDP-4-amino-4,6-dideoxy-alpha-D-mannose. GDP-4-amino-4,6-dideoxy-alpha-D-mannose + 2-Oxoglutarate <=> GDP-4-dehydro-6-deoxy-D-mannose + L-Glutamate (R10460, EC 2.6.1.102). Catalysed by perosamine synthetase: SRU_0601.
UDP-N-acetyl-alpha-D-glucosamine <=> UDP-N-acetyl-D-mannosamine (R00420, EC 5.1.3.14). Catalysed by UDP-N-acetylglucosamine 2-epimerase (non-hydrolysing): SRU_0602.
D-Mannose 1-phosphate <=> GDP-mannose. GTP + D-Mannose 1-phosphate <=> Diphosphate + GDP-mannose (R00885, EC 2.7.7.13). Catalysed by mannose-1-phosphate guanylyltransferase: manC (SRU_0567); mannose-1-phosphate guanylyltransferase / mannose-6-phosphate isomerase: SRU_1290.

Other genes on the map
galE (SRU_1772): UDP-glucose 4-epimerase [K01784; EC 5.1.3.2]
SRU_0600: nucleoside-diphosphate-sugar epimerase [K01784; EC 5.1.3.2]
SRU_0634: NAD dependent epimerase/dehydratase family protein [K08679; EC 5.1.3.6]
pgm (SRU_2367): phosphomannomutase [K01840; EC 5.4.2.8]

Modules complete in this genome
dTDP-L-Rha biosynthesis, Glc-1P => dTDP-L-Rha (M00793)
